FAD biosynthesis in Amedibacterium intestinale

Class: Cofactor biosynthesis. Proteins placed by automatic annotation (unreviewed entries).

Sub-pathway: FAD from FMN
Step 1 of 1: FAD synthase (EC 2.7.7.2); riboflavin kinase (EC 2.7.1.26). Genes: ribF (Aargi30884_05520, A0A6N4TFW3)
  FMN + ATP + H(+) = FAD + diphosphate [RHEA:17237]
  riboflavin + ATP = FMN + ADP + H(+) [RHEA:14357]
